A KEGG organism pathway
Organism: Pseudomonas ogarae SWRI108 (Prokaryotes > Bacteria > other Gammaproteobacteria > Pseudomonas)
Genes are placed on KEGG's reference pathway by orthology. The organism may not use every step.

Genes
HU749_010720: amino acid racemase [K01779; EC 5.1.1.13]

The pathway described above: Nonribosomal peptide structures - Pseudomonas ogarae SWRI108
KEGG pathway pza01054
Class: Metabolism > Metabolism of terpenoids and polyketides
